A KEGG organism pathway
Organism: Mycolicibacterium brumae (Prokaryotes > Bacteria > Actinomycetota > Mycolicibacterium)
The steps and any description are KEGG's general ones. This genome's genes are matched to them by orthology.
Only part of this genome's gene assignments is listed here.

Reaction sequence 1 (genes listed for only part of it)
(1) L-Glutamyl-tRNA(Glu) => (S)-4-Amino-5-oxopentanoate. Reaction R04109.
(2) (S)-4-Amino-5-oxopentanoate => 5-Aminolevulinate. 5-Aminolevulinate <=> (S)-4-Amino-5-oxopentanoate (R02272, EC 5.4.3.8). Catalysed by glutamate-1-semialdehyde 2,1-aminomutase: hemL (L2Z93_003362).
(3) 5-Aminolevulinate => Porphobilinogen. 2 5-Aminolevulinate <=> Porphobilinogen + 2 H2O (R00036, EC 4.2.1.24). Catalysed by porphobilinogen synthase: hemB (L2Z93_003372).
(4) Porphobilinogen => Hydroxymethylbilane. 4 Porphobilinogen + H2O <=> Hydroxymethylbilane + 4 Ammonia (R00084, EC 2.5.1.61). Catalysed by hydroxymethylbilane synthase: hemC (L2Z93_003374).
(5) Hydroxymethylbilane => Uroporphyrinogen III. Hydroxymethylbilane <=> Uroporphyrinogen III + H2O (R03165, EC 4.2.1.75). Catalysed by uroporphyrinogen-III synthase: L2Z93_000972; uroporphyrinogen III methyltransferase / synthase: L2Z93_003373.
(6) Uroporphyrinogen III => Precorrin 2. 2 S-Adenosyl-L-methionine + Uroporphyrinogen III <=> 2 S-Adenosyl-L-homocysteine + Precorrin 2 (R03194, EC 2.1.1.107). Catalysed by uroporphyrin-III C-methyltransferase / precorrin-2 dehydrogenase / sirohydrochlorin ferrochelatase: cobA (L2Z93_001190); uroporphyrinogen III methyltransferase / synthase: L2Z93_003373.
(7) Precorrin 2 => Sirohydrochlorin. Precorrin 2 + NAD+ <=> Sirohydrochlorin + NADH + H+ (R03947, EC 1.3.1.76). Catalysed by uroporphyrin-III C-methyltransferase / precorrin-2 dehydrogenase / sirohydrochlorin ferrochelatase: cobA.
(8) Sirohydrochlorin => Siroheme. Siroheme + 2 H+ <=> Fe2+ + Sirohydrochlorin (R02864, EC 4.99.1.4). Catalysed by uroporphyrin-III C-methyltransferase / precorrin-2 dehydrogenase / sirohydrochlorin ferrochelatase: cobA.

Reaction sequence 2 (genes listed for only part of it)
(1) Uroporphyrinogen III => Precorrin 2. Reaction R03194 (cobA, L2Z93_003373), as in step 6 of reaction sequence 1.
(2) Precorrin 2 => Precorrin 3A. Reaction R03948.
(3) Precorrin 3A => Precorrin 3B. Precorrin 3A + Oxygen + NADH + H+ <=> Precorrin 3B + NAD+ + H2O (R05217, EC 1.14.13.83). Catalysed by precorrin-3B synthase: cobG (L2Z93_001636).
(4) Precorrin 3B => Precorrin 4. Reaction R05180.
(5) Precorrin 4 => Precorrin 5. S-Adenosyl-L-methionine + Precorrin 4 <=> S-Adenosyl-L-homocysteine + Precorrin 5 (R05181, EC 2.1.1.133). Catalysed by precorrin-4/cobalt-precorrin-4 C11-methyltransferase: cobM (L2Z93_001606).
(6) Precorrin 5 => Precorrin 6X. Precorrin 6X + Acetate + S-Adenosyl-L-homocysteine <=> Precorrin 5 + S-Adenosyl-L-methionine + H2O (R05219, EC 2.1.1.152). Catalysed by precorrin-6A synthase: cobF (L2Z93_000658).
(7) Precorrin 6X => Precorrin 6Y. Reaction R05150.
(8) Precorrin 6Y => Precorrin 8X. 2 S-Adenosyl-L-methionine + Precorrin 6Y <=> 2 S-Adenosyl-L-homocysteine + Precorrin 8X + CO2 (R05149, EC 2.1.1.132). Catalysed by precorrin-6B C5,15-methyltransferase / cobalt-precorrin-6B C5,C15-methyltransferase: cbiE (L2Z93_001605).
(9) Precorrin 8X => Hydrogenobyrinate. Reaction R05177.
(10) Hydrogenobyrinate => Hydrogenobyrinate a,c diamide. Hydrogenobyrinate + 2 L-Glutamine + 2 ATP + 2 H2O <=> Hydrogenobyrinate a,c diamide + 2 Orthophosphate + 2 L-Glutamate + 2 ADP (R05224, EC 6.3.5.9). Catalysed by cobyrinic acid a,c-diamide synthase: L2Z93_001189.
(11) Hydrogenobyrinate a,c diamide => Cob(II)yrinate a,c diamide. Hydrogenobyrinate a,c diamide + Cobalt ion + ATP + H2O <=> Cob(II)yrinate a,c diamide + Orthophosphate + ADP + H+ (R05227, EC 6.6.1.2). Catalysed by cobaltochelatase CobN: cobN (L2Z93_001637).

Reaction sequence 3 (genes listed for only part of it)
(1) L-Glutamate => L-Glutamyl-tRNA(Glu). tRNA(Glu) + L-Glutamate + ATP <=> L-Glutamyl-tRNA(Glu) + Diphosphate + AMP (R05578, EC 6.1.1.17). Catalysed by glutamyl-tRNA synthetase: gluQRS (L2Z93_000198), gltX (L2Z93_001090).
(2) L-Glutamyl-tRNA(Glu) => (S)-4-Amino-5-oxopentanoate. Reaction R04109.
(3) (S)-4-Amino-5-oxopentanoate => 5-Aminolevulinate. Reaction R02272 (hemL), as in step 2 of reaction sequence 1.
(4) 5-Aminolevulinate => Porphobilinogen. Reaction R00036 (hemB), as in step 3 of reaction sequence 1.
(5) Porphobilinogen => Hydroxymethylbilane. Reaction R00084 (hemC), as in step 4 of reaction sequence 1.
(6) Hydroxymethylbilane => Uroporphyrinogen III. Reaction R03165 (L2Z93_000972, L2Z93_003373), as in step 5 of reaction sequence 1.
(7) Uroporphyrinogen III => Coproporphyrinogen III. Uroporphyrinogen III <=> Coproporphyrinogen III + 4 CO2 (R03197, EC 4.1.1.37). Catalysed by uroporphyrinogen decarboxylase: hemE (L2Z93_002291).
(8) Coproporphyrinogen III => Protoporphyrinogen IX. Reaction R03220 or R06895.
(9) Protoporphyrinogen IX => Protoporphyrin. Reaction R03222 or R09489 or R12605.
(10) Protoporphyrin => Heme. Reaction R00310.

Further reactions
  Cobalt-precorrin 4 => Cobalt-precorrin 5A. Cobalt-precorrin 4 + S-Adenosyl-L-methionine <=> Cobalt-precorrin 5A + S-Adenosyl-L-homocysteine (R05810, EC 2.1.1.271). Catalysed by precorrin-4/cobalt-precorrin-4 C11-methyltransferase: cobM.
  Cobalt-dihydro-precorrin 6 => Cobalt-precorrin 7. Cobalt-dihydro-precorrin 6 + S-Adenosyl-L-methionine <=> Cobalt-precorrin 7 + S-Adenosyl-L-homocysteine + CO2 (R07774, EC 2.1.1.196). Catalysed by precorrin-6B C5,15-methyltransferase / cobalt-precorrin-6B C5,C15-methyltransferase: cbiE.
  Cobalt-precorrin 7 => Cobalt-precorrin 8. Cobalt-precorrin 7 + S-Adenosyl-L-methionine <=> Cobalt-precorrin 8 + S-Adenosyl-L-homocysteine (R07775, EC 2.1.1.289). Catalysed by precorrin-6B C5,15-methyltransferase / cobalt-precorrin-6B C5,C15-methyltransferase: cbiE.
  Cobyrinate => Cob(II)yrinate a,c diamide. Cobyrinate + 2 L-Glutamine + 2 ATP + 2 H2O <=> Cob(II)yrinate a,c diamide + 2 L-Glutamate + 2 ADP + 2 Orthophosphate (R05815, EC 6.3.5.11). Catalysed by cobyrinic acid a,c-diamide synthase: L2Z93_001189.
  Cob(II)yrinate a,c diamide => Adenosyl cobyrinate a,c diamide. 2 ATP + 2 Cob(II)yrinate a,c diamide + [Reduced NADPH---hemoprotein reductase] <=> 2 Triphosphate + 2 Adenosyl cobyrinate a,c diamide + [Oxidized NADPH---hemoprotein reductase] (R12184, EC 2.5.1.17). Catalysed by cob(I)alamin adenosyltransferase: cobO (L2Z93_001188).
  Adenosyl cobyrinate a,c diamide => Adenosyl cobyrinate hexaamide. Adenosyl cobyrinate a,c diamide + 4 L-Glutamine + 4 ATP + 4 H2O <=> Adenosyl cobyrinate hexaamide + 4 L-Glutamate + 4 Orthophosphate + 4 ADP (R05225, EC 6.3.5.10). Catalysed by adenosylcobyric acid synthase: L2Z93_001183.
  Dimethylbenzimidazole => N1-(5-Phospho-alpha-D-ribosyl)-5,6-dimethylbenzimidazole. Nicotinate D-ribonucleotide + Dimethylbenzimidazole <=> Nicotinate + N1-(5-Phospho-alpha-D-ribosyl)-5,6-dimethylbenzimidazole + H+ (R04148, EC 2.4.2.21). Catalysed by nicotinate-nucleotide--dimethylbenzimidazole phosphoribosyltransferase: cobT (L2Z93_001393).
  N1-(5-Phospho-alpha-D-ribosyl)-5,6-dimethylbenzimidazole => alpha-Ribazole. N1-(5-Phospho-alpha-D-ribosyl)-5,6-dimethylbenzimidazole + H2O <=> alpha-Ribazole + Orthophosphate (R04594, EC 3.1.3.73). Catalysed by ribonuclease H / adenosylcobalamin/alpha-ribazole phosphatase: L2Z93_001358.
  Cob(I)yrinate a,c diamide => Adenosyl cobyrinate a,c diamide. Cob(I)yrinate a,c diamide + ATP <=> Adenosyl cobyrinate a,c diamide + Triphosphate (R05220, EC 2.5.1.17). Catalysed by cob(I)alamin adenosyltransferase: cobO.
  Uroporphyrinogen I => Coproporphyrinogen I. Uroporphyrinogen I <=> Coproporphyrinogen I + 4 CO2 (R04972, EC 4.1.1.37). Catalysed by uroporphyrinogen decarboxylase: hemE.
  Fe2+ => Fe3+. Oxygen + 4 Fe2+ + 4 H+ <=> 4 Fe3+ + 2 H2O (R00078, EC 1.16.3.1). Catalysed by bacterioferritin: bfr (L2Z93_001712); bacterioferritin B: L2Z93_000066, L2Z93_000067; multicopper oxidase: L2Z93_001219.
  Cob(I)alamin => Cobamide coenzyme. ATP + Cob(I)alamin <=> Triphosphate + Cobamide coenzyme (R01492, EC 2.5.1.17). Catalysed by cob(I)alamin adenosyltransferase: cobO.
  Cobinamide => Adenosyl cobinamide. ATP + Cobinamide <=> Triphosphate + Adenosyl cobinamide (R07268, EC 2.5.1.17). Catalysed by cob(I)alamin adenosyltransferase: cobO.

Name of this pathway: Porphyrin metabolism - Mycolicibacterium brumae
KEGG pathway mbrm00860
Class: Metabolism > Metabolism of cofactors and vitamins

Modules complete in this genome
  Cobalamin biosynthesis, cobyrinate a,c-diamide => cobalamin (M00122)
